L-lysine degradation via saccharopine pathway in Limimonas halophila

Class: Amino-acid degradation. Proteins placed by automatic annotation (unreviewed entries).

Sub-pathway: glutaryl-CoA from L-lysine
Step 6 of 6: dihydrolipoyllysine-residue succinyltransferase (EC 2.3.1.61). Genes: SAMN05216241_10860 (A0A1G7T2T0)
  N(6)-[(R)-dihydrolipoyl]-L-lysyl-[protein] + succinyl-CoA = N(6)-[(R)-S(8)-succinyldihydrolipoyl]-L-lysyl-[protein] + CoA [RHEA:15213]
